Organism: Anthoceros agrestis
Source: MapMan bin assignment (PLAZA 5.0)

Genes assigned to this bin (1):
- AagrBONN_evm.TU.Sc2ySwM_117.2285

MapMan bin: Carbohydrate metabolism > nucleotide sugar biosynthesis > nucleotide rhamnose biosynthesis > UDP-L-rhamnose synthase (RHM)
Identifier: 3.13.6.1
Parent bin: Carbohydrate metabolism > nucleotide sugar biosynthesis > nucleotide rhamnose biosynthesis
